# Riboflavin metabolism - Spermophilus citellus (European ground squirrel)
KEGG pathway scil00740
Organism: Spermophilus citellus (European ground squirrel)
Projected from a reference pathway through KEGG orthologs, so not all of it need apply to this organism.
Only part of this genome's gene assignments is listed here.
Class: Metabolism > Metabolism of cofactors and vitamins

[Reactions]
  Riboflavin => FMN. ATP + Riboflavin <=> ADP + FMN (R00549, EC 2.7.1.26). Catalysed by riboflavin kinase: RFK (308640911), LOC308650425 (308650425).
  FMN => FAD. ATP + FMN <=> Diphosphate + FAD (R00161, EC 2.7.7.2). Catalysed by FAD synthetase: FLAD1 (308656483).
  FMN => Riboflavin. FMN + H2O <=> Riboflavin + Orthophosphate (R00548, EC 3.1.3.2). Catalysed by tartrate-resistant acid phosphatase type 5: ACP5 (308644616).
  FAD => FMN. FAD + H2O <=> AMP + FMN (R00160, EC 3.6.1.9). Catalysed by ectonucleotide pyrophosphatase/phosphodiesterase family member 1/3: ENPP1 (308650278).
